Peptidoglycan biosynthesis in Candidatus Ishikawaella capsulata Mpkobe

Class: Cell wall biogenesis. Proteins placed by automatic annotation (unreviewed entries).

Member: D-alanine--D-alanine ligase (EC 6.3.2.4). Genes: ddlB (ICMP_393, C5WD40)
  2 D-alanine + ATP = D-alanyl-D-alanine + ADP + phosphate + H(+) [RHEA:11224]
Member: UDP-N-acetylmuramate dehydrogenase (EC 1.3.1.98). Genes: murB (ICMP_538, C5WDH5)
  UDP-N-acetyl-alpha-D-muramate + NADP(+) = UDP-N-acetyl-3-O-(1-carboxyvinyl)-alpha-D-glucosamine + NADPH + H(+) [RHEA:12248]
Member: UDP-N-acetylmuramoyl-L-alanine--D-glutamate ligase (EC 6.3.2.9). Genes: murD (ICMP_397, C5WD44)
  UDP-N-acetyl-alpha-D-muramoyl-L-alanine + D-glutamate + ATP = UDP-N-acetyl-alpha-D-muramoyl-L-alanyl-D-glutamate + ADP + phosphate + H(+) [RHEA:16429]
Member: UDP-N-acetylglucosamine 1-carboxyvinyltransferase (EC 2.5.1.7). Genes: murA (ICMP_158, C5WCG3)
  phosphoenolpyruvate + UDP-N-acetyl-alpha-D-glucosamine = UDP-N-acetyl-3-O-(1-carboxyvinyl)-alpha-D-glucosamine + phosphate [RHEA:18681]
Member: UDP-N-acetylmuramate--L-alanine ligase (EC 6.3.2.8). Genes: murC (ICMP_394, C5WD41)
  UDP-N-acetyl-alpha-D-muramate + L-alanine + ATP = UDP-N-acetyl-alpha-D-muramoyl-L-alanine + ADP + phosphate + H(+) [RHEA:23372]
Member: UDP-N-acetylmuramoyl-L-alanyl-D-glutamate--2,6-diaminopimelate ligase (EC 6.3.2.13). Genes: murE (ICMP_400, C5WD47)
  UDP-N-acetyl-alpha-D-muramoyl-L-alanyl-D-glutamate + meso-2,6-diaminopimelate + ATP = UDP-N-acetyl-alpha-D-muramoyl-L-alanyl-gamma-D-glutamyl-meso-2,6-diaminopimelate + ADP + phosphate + H(+) [RHEA:23676]
Member: peptidoglycan glycosyltransferase (EC 2.4.99.28). Genes: ftsW (ICMP_396, C5WD43), mrdB (ICMP_507, C5WDE8)
  [GlcNAc-(1->4)-Mur2Ac(oyl-L-Ala-gamma-D-Glu-L-Lys-D-Ala-D-Ala)](n)-di-trans,octa-cis-undecaprenyl diphosphate + beta-D-GlcNAc-(1->4)-Mur2Ac(oyl-L-Ala-gamma-D-Glu-L-Lys-D-Ala-D-Ala)-di-trans,octa-cis-undecaprenyl diphosphate = [GlcNAc-(1->4)-Mur2Ac(oyl-L-Ala-gamma-D-Glu-L-Lys-D-Ala-D-Ala)](n+1)-di-trans,octa-cis-undecaprenyl diphosphate + di-trans,octa-cis-undecaprenyl diphosphate + H(+) [RHEA:23708]
Member: UDP-N-acetylmuramoyl-tripeptide--D-alanyl-D-alanine ligase (EC 6.3.2.10). Genes: murF (ICMP_399, C5WD46)
  D-alanyl-D-alanine + UDP-N-acetyl-alpha-D-muramoyl-L-alanyl-gamma-D-glutamyl-meso-2,6-diaminopimelate + ATP = UDP-N-acetyl-alpha-D-muramoyl-L-alanyl-gamma-D-glutamyl-meso-2,6-diaminopimeloyl-D-alanyl-D-alanine + ADP + phosphate + H(+) [RHEA:28374]
Member: phospho-N-acetylmuramoyl-pentapeptide-transferase (EC 2.7.8.13). Genes: mraY (ICMP_398, C5WD45)
  UDP-N-acetyl-alpha-D-muramoyl-L-alanyl-gamma-D-glutamyl-meso-2,6-diaminopimeloyl-D-alanyl-D-alanine + di-trans,octa-cis-undecaprenyl phosphate = di-trans,octa-cis-undecaprenyl diphospho-N-acetyl-alpha-D-muramoyl-L-alanyl-D-glutamyl-meso-2,6-diaminopimeloyl-D-alanyl-D-alanine + UMP [RHEA:28386]
Member: undecaprenyldiphospho-muramoylpentapeptide beta-N-acetylglucosaminyltransferase (EC 2.4.1.227). Genes: murG (ICMP_395, C5WD42)
  di-trans,octa-cis-undecaprenyl diphospho-N-acetyl-alpha-D-muramoyl-L-alanyl-D-glutamyl-meso-2,6-diaminopimeloyl-D-alanyl-D-alanine + UDP-N-acetyl-alpha-D-glucosamine = di-trans,octa-cis-undecaprenyl diphospho-[N-acetyl-alpha-D-glucosaminyl-(1->4)]-N-acetyl-alpha-D-muramoyl-L-alanyl-D-glutamyl-meso-2,6-diaminopimeloyl-D-alanyl-D-alanine + UDP + H(+) [RHEA:31227]
Other members. Genes: dacC (ICMP_329, C5WCX7)
